RNA biosynthesis > RNA polymerase I-dependent transcription > basal transcription factor (TFIa/RRN3)
Amborella trichopoda, MapMan bin assignment (PLAZA 5.0)

Identifier: 15.2.1
Parent bin: RNA biosynthesis > RNA polymerase I-dependent transcription

Genes assigned to this bin (1):
- ATR0605G358
